One subsystem of Chlorella Ohadii GEM (fayazsoleymani/c_ohadii_GEM), a genome-scale metabolic model of Chlorella ohadii: 8 reactions and 9 genes.

- Cytosine-34-tRNA-Precursors + S-adenosyl-L-methionine -> 5-METHYLCYTOSINE-34-TRNA-PRECURSORS + S-adenosyl-L-homocysteine + H+ in the cytoplasm. tRNA (cytosine34-C5)-methyltransferase;tRNA cytosine34-C5)-methyltransferase (EC 2.1.1.203, 2.1.1.202), encoded by KAI7837454.1.
- Guanine10-in-tRNA + S-adenosyl-L-methionine -> S-adenosyl-L-homocysteine + tRNA-Containing-N2-Methylguanine-10 + H+ in the cytoplasm. tRNA (guanine10-N2)-monomethyltransferase (EC 2.1.1.214), encoded by KAI7836781.1.
- Guanine37-in-tRNAPhe + S-adenosyl-L-methionine -> S-adenosyl-L-homocysteine + tRNAPhe-Containing-N1-Methylguanine-37 + H+ in the cytoplasm. tRNAPhe (guanine37-N1)-methyltransferase;tRNA (guanine37-N1)-methyltransferase (EC 2.1.1.228), encoded by KAI7840974.1.
- S-adenosyl-L-methionine + carbo-me-ur-34-tRNA -> 5-2-me-oxy-2-oxo-et-ur-34-tRNA + S-adenosyl-L-homocysteine in the cytoplasm. tRNA (carboxymethyluridine34-5-O)-methyltransferase (EC 2.1.1.229), encoded by KAI7840789.1 or KAI7844452.1.
- S-adenosyl-L-methionine + guanosine-34-tRNAs -> 2-O-MeGuan-34-tRNAs + S-adenosyl-L-homocysteine + H+ in the cytoplasm. tRNA (cytidine32/guanosine34-2'-O)-methyltransferase (EC 2.1.1.205), encoded by KAI7836413.1 or KAI7844330.1.
- S-adenosyl-L-methionine + tRNA-Adenine-58 -> S-adenosyl-L-homocysteine + tRNA-Containing-N1-MethylAdenine-58 + H+ in the cytoplasm. tRNA (adenine58-N1)-methyltransferase (EC 2.1.1.220), encoded by KAI7845297.1.
- Guanine26-in-tRNA + S-adenosyl-L-methionine -> S-adenosyl-L-homocysteine + tRNA-Containing-N2-Methylguanine-26 + H+ in the cytoplasm. tRNA (guanine26-N2)-methyltransferase (EC 2.1.1.216), encoded by KAI7839006.1.
- S-adenosyl-L-methionine + tRNA-Containing-N2-Methylguanine-26 -> S-adenosyl-L-homocysteine + tRNA-Containing-N2-dimethylguanine-26 + H+ in the cytoplasm. tRNA (N2-methylguanine26-N2)-methyltransferase (EC 2.1.1.216), encoded by KAI7839006.1.

Genes: KAI7837454.1, KAI7836781.1, KAI7839006.1, KAI7840974.1, KAI7840789.1, KAI7844452.1, KAI7836413.1, KAI7844330.1, KAI7845297.1

Subsystem: tRNA methylation (yeast)